L-kynurenine degradation in Stomoxys calcitrans

Class: Amino-acid degradation. Proteins placed by automatic annotation (unreviewed entries).

Sub-pathway: kynurenate from L-kynurenine
Step 1 of 2: cysteine-S-conjugate beta-lyase (EC 4.4.1.13). Genes: 106093036 (A0A1I8QB36)
  an S-substituted L-cysteine + H2O = a thiol + pyruvate + NH4(+) [RHEA:18121]
